A KEGG organism pathway
Organism: Chenopodium quinoa (quinoa) (Eukaryotes > Plants > Eudicots > Goosefoot family)
Genes are placed on KEGG's reference pathway by orthology. The organism may not use every step.
Only part of this genome's gene assignments is listed here.

Reactions
* Geranylgeranyl diphosphate <=> ent-Copalyl diphosphate (R02068, EC 5.5.1.13). Catalysed by ent-copalyl diphosphate synthase: 110703048, 110704325.
* ent-Copalyl diphosphate => ent-Kaurene. ent-Copalyl diphosphate <=> ent-Kaurene + Diphosphate (R05092, EC 4.2.3.19). Catalysed by ent-kaurene synthase: 110682252, 110718729.

Name of this pathway: Diterpenoid biosynthesis - Chenopodium quinoa (quinoa)
KEGG pathway cqi00904
Class: Metabolism > Metabolism of terpenoids and polyketides

Modules complete in this genome
* Gibberellin A12 biosynthesis, plants, GAPP => GA12 (M00927)
